Tetrahydrofolate biosynthesis in Lysobacter daejeonensis GH1-9

Class: Cofactor biosynthesis. Proteins placed by automatic annotation (unreviewed entries).

Sub-pathway: 2-amino-4-hydroxy-6-hydroxymethyl-7,8-dihydropteridine diphosphate from 7,8-dihydroneopterin triphosphate
Step 3 of 4: dihydroneopterin aldolase (EC 4.1.2.25); 7,8-dihydroneopterin epimerase (EC 5.1.99.8). Genes: N800_03095 (A0A0A0EWK0)
  7,8-dihydroneopterin = 6-hydroxymethyl-7,8-dihydropterin + glycolaldehyde [RHEA:10540]
  7,8-dihydroneopterin = 7,8-dihydromonapterin [RHEA:45328]

Sub-pathway: 7,8-dihydrofolate from 2-amino-4-hydroxy-6-hydroxymethyl-7,8-dihydropteridine diphosphate and 4-aminobenzoate
Step 1 of 2: dihydropteroate synthase (EC 2.5.1.15). Genes: N800_13740 (A0A0A0EY25)
  (7,8-dihydropterin-6-yl)methyl diphosphate + 4-aminobenzoate = 7,8-dihydropteroate + diphosphate [RHEA:19949]
Step 2 of 2: tetrahydrofolate synthase (EC 6.3.2.17); dihydrofolate synthase (EC 6.3.2.12). Genes: N800_05210 (A0A0A0EY89)
  (6S)-5,6,7,8-tetrahydrofolyl-(gamma-L-Glu)(n) + L-glutamate + ATP = (6S)-5,6,7,8-tetrahydrofolyl-(gamma-L-Glu)(n+1) + ADP + phosphate + H(+) [RHEA:10580]
  7,8-dihydropteroate + L-glutamate + ATP = 7,8-dihydrofolate + ADP + phosphate + H(+) [RHEA:23584]
  10-formyltetrahydrofolyl-(gamma-L-Glu)(n) + L-glutamate + ATP = 10-formyltetrahydrofolyl-(gamma-L-Glu)(n+1) + ADP + phosphate + H(+) [RHEA:51904]
  (6R)-5,10-methylenetetrahydrofolyl-(gamma-L-Glu)(n) + L-glutamate + ATP = (6R)-5,10-methylenetetrahydrofolyl-(gamma-L-Glu)(n+1) + ADP + phosphate + H(+) [RHEA:51912]

Sub-pathway: 5,6,7,8-tetrahydrofolate from 7,8-dihydrofolate
Step 1 of 1: dihydrofolate reductase (EC 1.5.1.3). Genes: N800_04230 (A0A0A0EUN0)
  (6S)-5,6,7,8-tetrahydrofolate + NADP(+) = 7,8-dihydrofolate + NADPH + H(+) [RHEA:15009]

Not placed at a step:
Other members. Genes: N800_03090 (A0A0A0EZ81)
